Organism: Rattus norvegicus

Receptors in cell-cell communication lists:
Icam1 (Intercellular adhesion molecule 1): listed by ConnectomeDB2025; inferred from the human pair; PMID 22866263

Ligand: Muc1